1,6-anhydro-N-acetylmuramate degradation in Neisseria flavescens NRL30031/H210

Class: Amino-sugar metabolism. Proteins placed by automatic annotation (unreviewed entries).

Member: anhydro-N-acetylmuramic acid kinase (EC 2.7.1.170). Genes: anmK (NEIFLAOT_00387, C0EKE3)
  1,6-anhydro-N-acetyl-beta-muramate + ATP + H2O = N-acetyl-D-muramate 6-phosphate + ADP + H(+) [RHEA:24952]
